L-arabinan degradation in Hallella mizrahii

Class: Glycan metabolism. Proteins placed by automatic annotation (unreviewed entries).

Other members. Genes: FYJ73_00755 (A0A7K0KBD5)
